Pinene, camphor and geraniol degradation - Halobacteriovorax marinus
KEGG pathway bmx00907
Organism: Halobacteriovorax marinus (Prokaryotes > Bacteria > Bdellovibrionota > Halobacteriovorax)
Genes are placed on KEGG's reference pathway by orthology. The organism may not use every step.
Class: Metabolism > Metabolism of terpenoids and polyketides

Reactions
* 3-Hydroxy-3-(4-methylpent-3-en-1-yl)glutaryl-CoA => 7-Methyl-3-oxo-6-octenoyl-CoA. 3-Hydroxy-3-(4-methylpent-3-en-1-yl)glutaryl-CoA <=> 7-Methyl-3-oxo-6-octenoyl-CoA + Acetate (R08090, EC 4.1.3.4). Catalysed by hydroxymethylglutaryl-CoA lyase: BMS_1991.
* (2E)-5-Methylhexa-2,4-dienoyl-CoA => 3-Hydroxy-5-methylhex-4-enoyl-CoA. (2E)-5-Methylhexa-2,4-dienoyl-CoA + H2O <=> 3-Hydroxy-5-methylhex-4-enoyl-CoA (R08093, EC 4.2.1.17). Catalysed by enoyl-CoA hydratase: echA8 (BMS_2000); 3-hydroxyacyl-CoA dehydrogenase / enoyl-CoA hydratase / 3-hydroxybutyryl-CoA epimerase: fadB (BMS_1821).
* 3-Hydroxy-5-methylhex-4-enoyl-CoA => 5-Methyl-3-oxo-4-hexenoyl-CoA. 3-Hydroxy-5-methylhex-4-enoyl-CoA + NAD+ <=> 5-Methyl-3-oxo-4-hexenoyl-CoA + NADH + H+ (R08094, EC 1.1.1.35). Catalysed by 3-hydroxyacyl-CoA dehydrogenase / enoyl-CoA hydratase / 3-hydroxybutyryl-CoA epimerase: fadB.
* cis-2-Methyl-5-isopropylhexa-2,5-dienoyl-CoA => 3-Hydroxy-2,6-dimethyl-5-methylene-heptanoyl-CoA. cis-2-Methyl-5-isopropylhexa-2,5-dienoyl-CoA + H2O <=> 3-Hydroxy-2,6-dimethyl-5-methylene-heptanoyl-CoA (R06411, EC 4.2.1.17). Catalysed by enoyl-CoA hydratase: echA8; 3-hydroxyacyl-CoA dehydrogenase / enoyl-CoA hydratase / 3-hydroxybutyryl-CoA epimerase: fadB.
* trans-2-Methyl-5-isopropylhexa-2,5-dienoyl-CoA => 3-Hydroxy-2,6-dimethyl-5-methylene-heptanoyl-CoA. trans-2-Methyl-5-isopropylhexa-2,5-dienoyl-CoA + H2O <=> 3-Hydroxy-2,6-dimethyl-5-methylene-heptanoyl-CoA (R06412, EC 4.2.1.17). Catalysed by enoyl-CoA hydratase: echA8; 3-hydroxyacyl-CoA dehydrogenase / enoyl-CoA hydratase / 3-hydroxybutyryl-CoA epimerase: fadB.
